Gut microbiome atlas model msp_1166: Phenylalanine, tyrosine and tryptophan biosynthesis
Organism: unclassified Clostridiales 1 (metagenomic species pangenome msp_1166)
13 reactions.
The model file names no subsystems; reactions are grouped by the subsystem or pathway that their identifiers have in BiGG, VMH, KEGG or MetaCyc, so a group may be only a fragment of its pathway.

reaction | equation | compartment | EC | gene rule | PMID
rxn00474: L-Serine hydro-lyase (adding indoleglycerol-phosphate) | L-Serine + indol -> H2O + L-Tryptophan | cytosol | 4.2.1.20 | - | -
rxn00791: N-(5-Phospho-D-ribosyl)anthranilate:pyrophosphate | Anthranilate + PRPP -> PPi + N-5-phosphoribosyl-anthranilate | cytosol | 2.4.2.18 | - | -
rxn01332: Phosphoenolpyruvate:D-erythrose-4-phosphate | H2O + Phosphoenolpyruvate + D-Erythrose4-phosphate -> Phosphate + H+ + DAHP | cytosol | 2.5.1.54, 4.1.2.15 | - | -
rxn02212: 2-Dehydro-3-deoxy-D-arabino-heptonate 7-phosphate phosphate-lyase | DAHP -> Phosphate + H+ + 5-Dehydroquinate | cytosol | 4.2.3.4, 4.6.1.3 | - | -
rxn02213: 3-Dehydroquinate hydro-lyase | 5-Dehydroquinate -> H2O + 3-Dehydroshikimate | cytosol | 4.2.1.10 | - | -
rxn01740: Shikimate:NADP+ 5-oxidoreductase | NADP + Shikimate <-> NADPH + H+ + 3-Dehydroshikimate | cytosol | 1.1.1.25, 1.1.1.282 | - | -
rxn01682: (1S,2R)-1-C-(indol-3-yl)glycerol 3-phosphate | Glyceraldehyde3-phosphate + indol -> Indoleglycerol phosphate | cytosol | 4.1.2.8, 4.2.1.20 | - | -
rxn01739: ATP:shikimate 3-phosphotransferase | ATP + Shikimate -> ADP + 3-phosphoshikimate | cytosol | 2.7.1.71 | - | -
rxn02476: Phosphoenolpyruvate:3-phosphoshikimate | Phosphoenolpyruvate + 3-phosphoshikimate <-> Phosphate + H+ + 5-O--1-Carboxyvinyl-3-phosphoshikimate | cytosol | 2.5.1.19 | - | -
rxn01255: 5-O-(1-Carboxyvinyl)-3-phosphoshikimate phosphate-lyase | 5-O--1-Carboxyvinyl-3-phosphoshikimate -> Phosphate + H+ + Chorismate | cytosol | 4.2.3.5 | - | -
rxn01256: Chorismate pyruvatemutase | Chorismate -> Prephenate | cytosol | 5.4.99.5 | - | -
rxn01268: Prephenate:NAD+ oxidoreductase(decarboxylating) | NAD + Prephenate -> NADH + CO2 + p-hydroxyphenylpyruvate | cytosol | 1.3.1.12, 1.3.1.43, 1.3.1.52 | - | -
rxn02507: 1-(2-Carboxyphenylamino)-1-deoxy-D-ribulose-5-phosphate | H+ + 1-(2-carboxyphenylamino)-1-deoxyribulose 5-phosphate -> H2O + CO2 + Indoleglycerol phosphate | cytosol | 4.1.1.48 | - | -